A KEGG organism pathway
Organism: Arthrobacter zhaoxinii (Prokaryotes > Bacteria > Actinomycetota > Arthrobacter)
The steps and any description are KEGG's general ones. This genome's genes are matched to them by orthology.

Genes
N2K95_08555: acyl-CoA dehydrogenase family protein [K00232; EC 1.3.3.6]
N2K95_02990: long-chain-fatty-acid--CoA ligase [K01897; EC 6.2.1.3]
N2K95_04530: AMP-dependent synthetase/ligase [K01897; EC 6.2.1.3]
N2K95_06130: AMP-dependent synthetase/ligase [K01897; EC 6.2.1.3]
N2K95_14420: long-chain-fatty-acid--CoA ligase [K01897; EC 6.2.1.3]
N2K95_15695: long-chain fatty acid--CoA ligase [K01897; EC 6.2.1.3]
nudC (N2K95_11820): NAD(+) diphosphatase [K03426; EC 3.6.1.22]
N2K95_04070: NADP-dependent isocitrate dehydrogenase [K00031; EC 1.1.1.42]
N2K95_00740: catalase [K03781; EC 1.11.1.6]
N2K95_03980: catalase [K03781; EC 1.11.1.6]
N2K95_13095: catalase [K03781; EC 1.11.1.6]
N2K95_04835: hypothetical protein [K04565; EC 1.15.1.1]
N2K95_08325: superoxide dismutase [K04564; EC 1.15.1.1]

The pathway described above: Peroxisome - Arthrobacter zhaoxinii
KEGG pathway azx04146
Class: Cellular Processes > Transport and catabolism
